Organism: Secundilactobacillus similis DSM 23365 = JCM 2765. Proteins placed by automatic annotation (unreviewed entries).

Sub-pathway: CO(2) and NH(3) from carbamoyl phosphate
Step 1 of 1: carbamate kinase (EC 2.7.2.2). Genes: FD14_GL000144 (A0A0R2FBG9), FD14_GL002236 (A0A0R2FCS7)
  hydrogencarbonate + NH4(+) + ATP = carbamoyl phosphate + ADP + H2O + H(+) [RHEA:10152]

Pathway: carbamoyl phosphate degradation (metabolic intermediate metabolism) in Secundilactobacillus similis DSM 23365 = JCM 2765.
